Pyruvate fermentation in Klebsiella pneumoniae subsp. pneumoniae MGH 78578

Class: Fermentation. Proteins placed by automatic annotation (unreviewed entries).

Sub-pathway: formate from pyruvate
Step 1 of 1: formate C-acetyltransferase (EC 2.3.1.54). Genes: pflB (KPN_00931, A6T6Z6), tdcE (KPN_02292, A6TAU7)
  formate + acetyl-CoA = pyruvate + CoA [RHEA:11844]
